Organism: Modicisalibacter xianhensis. Proteins placed by automatic annotation (unreviewed entries).

Sub-pathway: KDO(2)-lipid A from CMP-3-deoxy-D-manno-octulosonate and lipid IV(A)
Step 3 of 4: Kdo2-lipid IVA acyltransferase (EC 2.3.1.241). Genes: lpxL (SAMN04487959_110124, A0A1I3DB77)
  an alpha-Kdo-(2->4)-alpha-Kdo-(2->6)-lipid IVA + a fatty acyl-[ACP] = an alpha-Kdo-(2->4)-alpha-Kdo-(2->6)-(acyl)-lipid IVA + holo-[ACP] [RHEA:69396]

Not placed at a step:
Other members. Genes: acpP (SAMN04487959_109121, A0A1I3CVT2)

Pathway: KDO(2)-lipid A biosynthesis (glycolipid biosynthesis) in Modicisalibacter xianhensis.
